Polyisoprenoid biosynthesis

Organism: Oryza barthii
Source: Plant Reactome R-OBA-1119367; GO: isoprenoid biosynthetic process (GO:0008299)

Inferred computationally, by protein orthology, from the curated rice pathway; names of forms and residue numbers follow that pathway's proteins.

Part of: Secondary metabolism

Steps (the source gives no order):

1. isopentenyl-diphosphate delta-isomerase
IPPP -> DMAPP
Compartment: plastid stroma
Enzyme or catalyst: isopentenyl-diphosphate delta-isomerase, isopentenyl-diphosphate delta-isomerase activity (EC 5.3.3.2)
Where:
  IPPP = isopentenyl diphosphate(3-)
  DMAPP = prenyl diphosphate
  isopentenyl-diphosphate delta-isomerase = any of OBART07G17800, OBART05G16440
Follows, from another pathway: 1-hydroxy-2-methyl-2-(E)-butenyl 4-diphosphate+NAD(P)H+H+->delta3-isopentenyl-PP+NAD(P)++H2O (in Methylerythritol phosphate pathway)

2. a trans-polyisoprenyln-PP+delta3-isopentenyl-PP->a trans-polyisoprenyln-PP+diphosphate
a trans-polyisoprenyln-PP + IPPP -> a trans-polyisoprenyln-PP + PPi
Compartment: plastid stroma
Enzyme or catalyst: polyprenyl synthetase, transferase activity, transferring alkyl or aryl (other than methyl) groups (EC 2.5, 2.5.1)
Where:
  polyprenyl synthetase = any of OBART05G27180, OBART12G08060

3. di-trans,poly-cis-decaprenylcistransferase
a cis,trans-polyisoprenyln-PP + IPPP -> a cis,trans-polyisoprenyln-PP + PPi
Compartment: plastid stroma
Enzyme or catalyst: di-trans,poly-cis-decaprenylcistransferase, transferase activity, transferring alkyl or aryl (other than methyl) groups (EC 2.5, 2.5.1)
Where:
  di-trans,poly-cis-decaprenylcistransferase = any of OBART07G21710, OBART06G04530

Genes (6): OBART05G16440, OBART05G27180, OBART06G04530, OBART07G17800, OBART07G21710, OBART12G08060